3-phosphoinositide biosynthesis

Organism: Helianthus annuus
Source: SunflowerCyc enzyme list, placed on PMN pathways by enzyme name (computationally predicted pathway/genome database)

Reactions in order:
1. a CDP-diacylglycerol + myo-inositol => a 1-phosphatidyl-1D-myo-inositol + CMP + H+ (EC 2.7.8.11; 2.7.8.11-RXN)
   enzyme: phosphatidylinositol synthase, encoded by HanXRQChr10g0295951, HanXRQChr16g0514761, HanXRQChr08g0217411
2. a 1-phosphatidyl-1D-myo-inositol + ATP => a 1-phosphatidyl-1D-myo-inositol 3-phosphate + ADP + H+ (EC 2.7.1.137; 1-PHOSPHATIDYLINOSITOL-3-KINASE-RXN)
   enzyme: phosphatidylinositol 3-kinase, encoded by HanXRQChr09g0267281, HanXRQChr05g0137451, HanXRQChr14g0446801, HanXRQChr17g0539451, HanXRQChr02g0059021, HanXRQChr08g0213921
3. a 1-phosphatidyl-1D-myo-inositol 3-phosphate + ATP => 1-phosphatidyl-1D-myo-inositol 3,5-bisphosphate + ADP + H+ (EC 2.7.1.150; 2.7.1.150-RXN)
   enzyme: phosphatidylinositol-3-phosphate 5-kinase, encoded by HanXRQChr10g0317221, HanXRQChr04g0094261, HanXRQChr09g0254141, HanXRQChr12g0377601, HanXRQChr17g0566941, HanXRQChr10g0311981
   follows step 4
4. 1-phosphatidyl-1D-myo-inositol 3,5-bisphosphate + H2O => a 1-phosphatidyl-1D-myo-inositol 3-phosphate + phosphate (EC 3.1.3; RXN-10938)
   enzyme: PI(3,5)P25'phosphatase, encoded by HanXRQChr04g0094271, HanXRQChr04g0109651, HanXRQChr12g0360131, HanXRQChr01g0023421, HanXRQChr03g0060021, HanXRQChr02g0044241, HanXRQChr10g0311941
5. a 1-phosphatidyl-1D-myo-inositol + ATP => a 1-phosphatidyl-1D-myo-inositol 4-phosphate + ADP + H+ (EC 2.7.1.67; 1-PHOSPHATIDYLINOSITOL-KINASE-RXN)
   enzyme: phosphatidylinositol 4-kinase, encoded by HanXRQChr10g0307291, HanXRQChr16g0528591, HanXRQChr04g0120561, HanXRQChr07g0190821, HanXRQChr04g0113921, HanXRQChr04g0109561, HanXRQChr04g0125611, HanXRQChr09g0258681, HanXRQChr05g0147201, HanXRQChr13g0415391, HanXRQChr12g0365101, HanXRQChr06g0177311, HanXRQChr06g0170711, HanXRQChr03g0083381, HanXRQChr15g0475611, HanXRQChr11g0347121, HanXRQChr08g0215001, HanXRQChr08g0229581, HanXRQChr08g0216591, HanXRQChr10g0294271
   follows step 1
6. a 1-phosphatidyl-1D-myo-inositol 4-phosphate + ATP => a 1-phosphatidyl-1D-myo-inositol 4,5-bisphosphate + ADP + H+ (EC 2.7.1.68; 2.7.1.68-RXN)
   enzyme: phosphatidylinositol 4 phosphate 5 kinase, encoded by HanXRQChr16g0520991, HanXRQChr04g0113851, HanXRQChr07g0186211, HanXRQChr05g0147701, HanXRQChr05g0150561, HanXRQChr13g0387981, HanXRQChr13g0400701, HanXRQChr13g0419161, HanXRQChr12g0365871, HanXRQChr14g0456061, HanXRQChr01g0028011, HanXRQChr01g0015531, HanXRQChr17g0535551, HanXRQChr06g0167151, HanXRQChr06g0168321, HanXRQChr03g0089611, HanXRQChr03g0071761, HanXRQChr03g0061541, HanXRQChr15g0483151, HanXRQChr15g0488211, HanXRQChr11g0344021, HanXRQChr11g0341181, HanXRQChr10g0290641
7. a 1-phosphatidyl-1D-myo-inositol 4,5-bisphosphate + ATP => 1-phosphatidyl-1D-myo-inositol 3,4,5-trisphosphate + ADP + H+ (EC 2.7.1.153; 2.7.1.153-RXN)
   no enzyme is linked to this step in the database
8. a 1-phosphatidyl-1D-myo-inositol 4-phosphate + ATP => a 1-phosphatidyl-1D-myo-inositol 3,4-bisphosphate + ADP + H+ (EC 2.7.1.154; 2.7.1.154-RXN)
   no enzyme is linked to this step in the database
   follows step 5

Genes (65): HanXRQChr10g0295951, HanXRQChr16g0514761, HanXRQChr08g0217411, HanXRQChr09g0267281, HanXRQChr05g0137451, HanXRQChr14g0446801, HanXRQChr17g0539451, HanXRQChr02g0059021, HanXRQChr08g0213921, HanXRQChr10g0317221, HanXRQChr04g0094261, HanXRQChr09g0254141, HanXRQChr12g0377601, HanXRQChr17g0566941, HanXRQChr10g0311981, HanXRQChr04g0094271, HanXRQChr04g0109651, HanXRQChr12g0360131, HanXRQChr01g0023421, HanXRQChr03g0060021, HanXRQChr02g0044241, HanXRQChr10g0311941, HanXRQChr10g0307291, HanXRQChr16g0528591, HanXRQChr04g0120561, HanXRQChr07g0190821, HanXRQChr04g0113921, HanXRQChr04g0109561, HanXRQChr04g0125611, HanXRQChr09g0258681, HanXRQChr05g0147201, HanXRQChr13g0415391, HanXRQChr12g0365101, HanXRQChr06g0177311, HanXRQChr06g0170711, HanXRQChr03g0083381, HanXRQChr15g0475611, HanXRQChr11g0347121, HanXRQChr08g0215001, HanXRQChr08g0229581, HanXRQChr08g0216591, HanXRQChr10g0294271, HanXRQChr16g0520991, HanXRQChr04g0113851, HanXRQChr07g0186211, HanXRQChr05g0147701, HanXRQChr05g0150561, HanXRQChr13g0387981, HanXRQChr13g0400701, HanXRQChr13g0419161, HanXRQChr12g0365871, HanXRQChr14g0456061, HanXRQChr01g0028011, HanXRQChr01g0015531, HanXRQChr17g0535551, HanXRQChr06g0167151, HanXRQChr06g0168321, HanXRQChr03g0089611, HanXRQChr03g0071761, HanXRQChr03g0061541, HanXRQChr15g0483151, HanXRQChr15g0488211, HanXRQChr11g0344021, HanXRQChr11g0341181, HanXRQChr10g0290641

Identifier: PWY-6352
Synonyms: phosphatidylinositol-3,4-bisphosphate biosynthesis; phosphatidylinositol 3-phosphate biosynthesis; phosphatidylinositol-3,4,5-triphosphate biosynthesis
Pathway class: Phospholipid Biosynthesis
Linked pathways: myo-inositol -> myo-inositol biosynthesis
Evidence in the reference record: computational

Summary (from the reference record of this pathway):
Phosphoinositides play a key role in signal transduction in the eukaryotic cell, transmitting signals from the cell surface to modulate intracellular processes. One well known phosphoinositide pathway produces the secondary messengers D-myo-inositol (1,4,5)-trisphosphate and diacylglycerol and is described in D-myo-inositol (1,4,5)-trisphosphate biosynthesis.

The 3-phosphoinositide pathway described here is another one of the major pathways of intracellular signal transduction. At the center of this pathway are the phosphatidylinositol 3-kinases (PI 3-kinases), enzymes that produce the monophosphate phosphatidylinositol 3-phosphate, the bisphosphate phosphatidylinositol 3,4-bisphosphate and the trisphosphate phosphatidylinositol 3,4,5-trisphosphate, all important compounds in signaling cascades that influences a wide variety of cellular functions.

The 3-phosphoinositide pathway has been implicated in growth factor-dependent mitogenesis, membrane ruffling and glucose uptake, cell proliferation, oncogenic transformation, cell survival, cell migration, and intracellular protein trafficking. [PMID 8086005]. Some of the products of the PI 3-kinases, namely phosphatidylinositol 3,4-bisphosphate and the trisphosphate phosphatidylinositol 3,4,5-trisphosphate, are almost absent in quiescent cells but are produced rapidly upon stimulation by a variety of factors, suggesting a likely function as second messengers. In addition, these compounds do not seem to be substrates for phospholipases C [PMID 2553693], and it has been proposed that they may act via the activation of certain protein kinases such as Akt/RAC/PKB and certain protein kinase C isoforms [PMID 8181054, 7798235].

The enzymes responsible for the generation of 3' phosphoinositides, phosphatidylinositol 3-kinases, have been assigned to three classes based on structural similarity, substrate specificity, and probable mechanism of activation [PMID 9247130].

Class I is composed of heterodimeric enzymes, each containing one catalytic subunit, encoded by PIK3CA, PIK3CB, PIK3CG or PIK3CD, and one regulatory subunit, encoded by PIK3R1, PIK3R2, PIK3R3, PIK3R5 or PIK3R6. Even though all class I enzymes can phosphorylate in vitro phosphatidylinositol, a 1-phosphatidyl-1D-myo-inositol 4-phosphate and a 1-phosphatidyl-1D-myo-inositol 4,5-bisphosphate, only the later is beleived to be the in vivo substrate (EC 2.7.1.153).

Class II enzymes are monomeric proteins that are distinguished by a carboxy-terminal C2 (CalB) Ca2+-binding domain [PMID 9632630], and are encoded by PIK3C2A, PIK3C2B and PIK3C2G. They accept several types of substrates, and are the only mammalian enzyme thought to catalyze EC 2.7.1.154.

Class III enzymes are heterodimeric, composed of a catalytic subunit (PIK3C3) and a regulatory subunit (PIK3R4). These enzymes, which are homologs of the yeast Vps34p protein, can only phosphorylate an L-1-phosphatidyl-inositol (EC 2.7.1.137).
